Organism: Exiguobacterium oxidotolerans. Proteins placed by automatic annotation (unreviewed entries).

Member: phenylacetate--CoA ligase (EC 6.2.1.30). Genes: paaK (EXIGUO9Y_130059, A0A653I444)
  2-phenylacetate + ATP + CoA = phenylacetyl-CoA + AMP + diphosphate [RHEA:20956]

Pathway: phenylacetate degradation (aromatic compound metabolism) in Exiguobacterium oxidotolerans.
